Tetrahydrofolate biosynthesis in Candidatus Pantoea edessiphila

Class: Cofactor biosynthesis. Proteins placed by automatic annotation (unreviewed entries).

Sub-pathway: 2-amino-4-hydroxy-6-hydroxymethyl-7,8-dihydropteridine diphosphate from 7,8-dihydroneopterin triphosphate
Step 3 of 4: dihydroneopterin aldolase (EC 4.1.2.25); 7,8-dihydroneopterin epimerase (EC 5.1.99.8). Genes: folB (CRV10_02390, A0A2P5SVW7)
  7,8-dihydroneopterin = 6-hydroxymethyl-7,8-dihydropterin + glycolaldehyde [RHEA:10540]
  7,8-dihydroneopterin = 7,8-dihydromonapterin [RHEA:45328]

Sub-pathway: 7,8-dihydrofolate from 2-amino-4-hydroxy-6-hydroxymethyl-7,8-dihydropteridine diphosphate and 4-aminobenzoate
Step 1 of 2: dihydropteroate synthase (EC 2.5.1.15). Genes: folP (CRV10_01755, A0A2P5SW55)
  (7,8-dihydropterin-6-yl)methyl diphosphate + 4-aminobenzoate = 7,8-dihydropteroate + diphosphate [RHEA:19949]
Step 2 of 2: tetrahydrofolate synthase (EC 6.3.2.17); dihydrofolate synthase (EC 6.3.2.12). Genes: CRV10_00420 (A0A2P5SWK8)
  (6S)-5,6,7,8-tetrahydrofolyl-(gamma-L-Glu)(n) + L-glutamate + ATP = (6S)-5,6,7,8-tetrahydrofolyl-(gamma-L-Glu)(n+1) + ADP + phosphate + H(+) [RHEA:10580]
  7,8-dihydropteroate + L-glutamate + ATP = 7,8-dihydrofolate + ADP + phosphate + H(+) [RHEA:23584]
  10-formyltetrahydrofolyl-(gamma-L-Glu)(n) + L-glutamate + ATP = 10-formyltetrahydrofolyl-(gamma-L-Glu)(n+1) + ADP + phosphate + H(+) [RHEA:51904]
  (6R)-5,10-methylenetetrahydrofolyl-(gamma-L-Glu)(n) + L-glutamate + ATP = (6R)-5,10-methylenetetrahydrofolyl-(gamma-L-Glu)(n+1) + ADP + phosphate + H(+) [RHEA:51912]

Sub-pathway: 5,6,7,8-tetrahydrofolate from 7,8-dihydrofolate
Step 1 of 1: dihydrofolate reductase (EC 1.5.1.3). Genes: CRV10_01945 (A0A2P5SW97)
  (6S)-5,6,7,8-tetrahydrofolate + NADP(+) = 7,8-dihydrofolate + NADPH + H(+) [RHEA:15009]

Not placed at a step:
Other members. Genes: folK (CRV10_02095, A0A2P5SWB6)
